# D-Amino acid metabolism - Nitrososphaera viennensis
KEGG pathway nvn00470
Organism: Nitrososphaera viennensis (Prokaryotes > Archaea > Nitrososphaerota > Nitrososphaera)
The steps and any description are KEGG's general ones. This genome's genes are matched to them by orthology.
Class: Metabolism > Metabolism of other amino acids

Reactions:
D-Glutamine => D-Glutamate. D-Glutamine + H2O <=> D-Glutamate + Ammonia (R01579, EC 3.5.1.2). Catalysed by phosphoribosylformylglycinamidine synthase subunit PurQ / glutaminase: purQ (NVIE_006330).
L-Glutamate <=> D-Glutamate (R00260, EC 5.1.1.3). Catalysed by glutamate racemase: NVIE_018800.
meso-2,6-Diaminoheptanedioate => L-Lysine. meso-2,6-Diaminoheptanedioate <=> L-Lysine + CO2 (R00451, EC 4.1.1.20). Catalysed by diaminopimelate decarboxylase: lysA (NVIE_023490).
